# Galactose metabolism - Curtobacterium citreum
KEGG pathway ccit00052
Organism: Curtobacterium citreum (Prokaryotes > Bacteria > Actinomycetota > Curtobacterium)
The steps and any description are KEGG's general ones. This genome's genes are matched to them by orthology.
Class: Metabolism > Carbohydrate metabolism

[Galactose degradation, Leloir pathway, galactose => alpha-D-glucose-1P (module M00632, complete in this genome)]
Step 1: D-Galactose <=> alpha-D-Galactose (R10619, EC 5.1.3.3). Catalysed by aldose 1-epimerase: QPK07_05355, QPK07_14965.
Step 2: alpha-D-Galactose => alpha-D-Galactose 1-phosphate. ATP + alpha-D-Galactose <=> ADP + alpha-D-Galactose 1-phosphate (R01092, EC 2.7.1.6). Catalysed by galactokinase: galK (QPK07_14980).
Step 3: alpha-D-Galactose 1-phosphate + UDP-glucose <=> UDP-alpha-D-galactose + D-Glucose 1-phosphate. UDP-glucose + alpha-D-Galactose 1-phosphate <=> D-Glucose 1-phosphate + UDP-alpha-D-galactose (R00955, EC 2.7.7.12). Catalysed by UDPglucose--hexose-1-phosphate uridylyltransferase: galT (QPK07_14975).
Step 4: UDP-alpha-D-galactose <=> UDP-glucose. UDP-glucose <=> UDP-alpha-D-galactose (R00291, EC 5.1.3.2). Catalysed by UDP-glucose 4-epimerase: QPK07_01535, galE (QPK07_10650).

[Further reactions]
  D-Tagatose 6-phosphate <=> D-Tagatose 1,6-bisphosphate. D-Tagatose 6-phosphate + ATP <=> D-Tagatose 1,6-bisphosphate + ADP (R03236, EC 2.7.1.11). Catalysed by ATP-dependent phosphofructokinase / diphosphate-dependent phosphofructokinase: QPK07_00475.
  D-Galactose <=> D-Tagatose (R13545, EC 5.3.1.4). Catalysed by L-arabinose isomerase: araA (QPK07_12370).
  Lactose => alpha-D-Glucose + D-Galactose. Lactose + H2O <=> alpha-D-Glucose + D-Galactose (R01678, EC 3.2.1.23). Catalysed by beta-galactosidase: QPK07_02275.
  alpha-D-Glucose <=> alpha-D-Glucose 6-phosphate. ATP + alpha-D-Glucose <=> ADP + alpha-D-Glucose 6-phosphate (R01786, EC 2.7.1.2). Catalysed by glucokinase: QPK07_08405; glucokinase: QPK07_03050, QPK07_06565, QPK07_16175.
  Galactan => D-Galactose. Galactan + H2O <=> D-Galactose + Galactan (R01105, EC 3.2.1.23). Catalysed by beta-galactosidase: QPK07_02275; beta-galactosidase: QPK07_01220, QPK07_06015, QPK07_12445, QPK07_13930.
  alpha-D-Galactosyl-(1->3)-1D-myo-inositol <=> D-Galactose + myo-Inositol. alpha-D-Galactosyl-(1->3)-1D-myo-inositol + H2O <=> myo-Inositol + D-Galactose (R01194, EC 3.2.1.22). Catalysed by alpha-galactosidase: QPK07_06020, QPK07_06055, QPK07_12115.
  Raffinose => Sucrose. Raffinose + H2O <=> D-Galactose + Sucrose (R01103, EC 3.2.1.22). Catalysed by alpha-galactosidase: QPK07_06020, QPK07_06055, QPK07_12115.
  Sucrose => D-Glucose + D-Fructose. Sucrose + H2O <=> D-Fructose + D-Glucose (R00801, EC 3.2.1.20). Catalysed by alpha-glucosidase: QPK07_01775, QPK07_12260.
  Melibiose => D-Galactose + D-Glucose. Melibiose + H2O <=> D-Galactose + D-Glucose (R01101, EC 3.2.1.22). Catalysed by alpha-galactosidase: QPK07_06020, QPK07_06055, QPK07_12115.
  Stachyose => D-Galactose + Raffinose. Stachyose + H2O <=> Raffinose + D-Galactose (R03634, EC 3.2.1.22). Catalysed by alpha-galactosidase: QPK07_06020, QPK07_06055, QPK07_12115.
  D-Gal alpha 1->6D-Gal alpha 1->6D-Glucose => Melibiose + D-Galactose. D-Gal alpha 1->6D-Gal alpha 1->6D-Glucose + H2O <=> D-Galactose + Melibiose (R05549, EC 3.2.1.22). Catalysed by alpha-galactosidase: QPK07_06020, QPK07_06055, QPK07_12115.
  D-Glucose 1-phosphate <=> UDP-glucose. UTP + D-Glucose 1-phosphate <=> Diphosphate + UDP-glucose (R00289, EC 2.7.7.9). Catalysed by UTP--glucose-1-phosphate uridylyltransferase: galU (QPK07_14395).
  D-Glucose 1-phosphate <=> alpha-D-Glucose 6-phosphate (R00959, EC 5.4.2.2). Catalysed by phosphoglucomutase: pgm (QPK07_03285).
  3-beta-D-Galactosyl-sn-glycerol <=> Glycerol + D-Galactose. 3-beta-D-Galactosyl-sn-glycerol + H2O <=> D-Galactose + Glycerol (R01104, EC 3.2.1.22). Catalysed by alpha-galactosidase: QPK07_06020, QPK07_06055, QPK07_12115.
  Epimelibiose <=> D-Mannose + D-Galactose. Epimelibiose + H2O <=> D-Mannose + D-Galactose (R01329, EC 3.2.1.22). Catalysed by alpha-galactosidase: QPK07_06020, QPK07_06055, QPK07_12115.
  Melibiitol <=> D-Sorbitol + D-Galactose. Melibiitol + H2O <=> D-Sorbitol + D-Galactose (R02926, EC 3.2.1.22). Catalysed by alpha-galactosidase: QPK07_06020, QPK07_06055, QPK07_12115.

[Modules complete in this genome]
  Galactose degradation, Leloir pathway, galactose => alpha-D-glucose-1P (M00632)
  UDP-Gal biosynthesis, Gal => UDP-Gal (M00554)
